Lipoprotein biosynthesis (signal peptide cleavage) in Pseudopedobacter saltans DSM 12145

Class: Protein modification. Proteins placed by automatic annotation (unreviewed entries).

Other members. Genes: lspA (Pedsa_2541, F0S4R7)
